# Inositol phosphate metabolism - Sphaerochaeta globosa
KEGG pathway sbu00562
Organism: Sphaerochaeta globosa (Prokaryotes > Bacteria > Spirochaetota > Sphaerochaeta)
Derived from the reference map by orthology, which does not show that the pathway is active here.
Class: Metabolism > Carbohydrate metabolism

Reactions:
  1D-myo-Inositol 3-phosphate => myo-Inositol. 1D-myo-Inositol 3-phosphate + H2O <=> myo-Inositol + Orthophosphate (R01187, EC 3.1.3.25). Catalysed by myo-inositol-1(or 4)-monophosphatase: SpiBuddy_0323, SpiBuddy_1235, SpiBuddy_2020, SpiBuddy_2653.
  Inositol 1-phosphate => myo-Inositol. Inositol 1-phosphate + H2O <=> myo-Inositol + Orthophosphate (R01185, EC 3.1.3.25). Catalysed by myo-inositol-1(or 4)-monophosphatase: SpiBuddy_0323, SpiBuddy_1235, SpiBuddy_2020, SpiBuddy_2653.
  5-Deoxy-D-glucuronate <=> 2-Deoxy-5-keto-D-gluconic acid (R08503, EC 5.3.1.30). Catalysed by 5-deoxy-glucuronate isomerase: SpiBuddy_0071.
  Glycerone phosphate => D-Glyceraldehyde 3-phosphate. D-Glyceraldehyde 3-phosphate <=> Glycerone phosphate (R01015, EC 5.3.1.1). Catalysed by triosephosphate isomerase (TIM): SpiBuddy_0574, SpiBuddy_1434.
  myo-Inositol 4-phosphate => myo-Inositol. myo-Inositol 4-phosphate + H2O <=> myo-Inositol + Orthophosphate (R01186, EC 3.1.3.25). Catalysed by myo-inositol-1(or 4)-monophosphatase: SpiBuddy_0323, SpiBuddy_1235, SpiBuddy_2020, SpiBuddy_2653.
  1-Keto-D-chiro-inositol <=> 2,4,6/3,5-Pentahydroxycyclohexanone (R09952, EC 5.3.99.11). Catalysed by 2-keto-myo-inositol isomerase: SpiBuddy_0497.
